# ABC transporters - Peptoniphilus genitalis
KEGG pathway pgk02010
Organism: Peptoniphilus genitalis (Prokaryotes > Bacteria > other Bacillota > Peptoniphilus)
Derived from the reference map by orthology, which does not show that the pathway is active here.
Only part of this genome's gene assignments is listed here.
Class: Environmental Information Processing > Membrane transport

[Interactions and regulation (reference wiring, genes placed by orthology)]
  Orthophosphate is linked to the complex of pstA + pstC (relation type not given).
  Orthophosphoric monoester is linked to the complex of phnC + phnE (relation type not given).
  Betaine/Choline/L-Proline is linked to M9426_05665 [opuC] (relation type not given).
  L-Lysine is linked to M9426_03900 [lysX1] (relation type not given).
  Adenosine/Inosine/Uridine is linked to M9426_01330 [bmpA] (relation type not given).
  Zinc cation is linked to M9426_04750 [znuC] (relation type not given).
  Zinc cation/Manganese/Fe2+ is linked to M9426_05515 [troC] (relation type not given).
  Biotin is linked to M9426_02260 [bioY] (relation type not given).
  Biotin is linked to the complex of M9426_08690 [ecfT]/M9426_09190 [ecfT] + M9426_02260 [bioY] (relation type not given).

[Genes]
  pstC (M9426_06160): phosphate transport system permease protein [K02037]
  pstA (M9426_06165): phosphate transport system permease protein [K02038]
  phnC (M9426_05365): phosphonate transport system ATP-binding protein [K02041; EC 7.3.2.2]
  phnE (M9426_05355): phosphonate transport system permease protein [K02042]
  phnE (M9426_05360): phosphonate transport system permease protein [K02042]
  M9426_02260: biotin transporter BioY [K03523]
  M9426_05665: osmoprotectant ABC transporter substrate-binding protein [K05845]
  M9426_01330: BMP family ABC transporter substrate-binding protein [K07335]
  ftsX (M9426_02820): cell division transport system permease protein [K09811]
  ftsE (M9426_02825): cell division transport system ATP-binding protein [K09812]
  M9426_04750: metal ABC transporter ATP-binding protein [K09817; EC 7.2.2.20]
  M9426_05515: metal ABC transporter permease [K11708]
  M9426_08660: ABC transporter ATP-binding protein/permease [K14699; EC 7.-.-.-]
  M9426_08690: energy-coupling factor transporter transmembrane protein EcfT [K16785]
  M9426_09190: energy-coupling factor transporter transmembrane protein EcfT [K16785]
  M9426_03900: amino acid ABC transporter permease [K17073]
  M9426_03595: ABC transporter ATP-binding protein/permease [K18888]
  M9426_00025: ABC transporter ATP-binding protein [K20459]
